A KEGG organism pathway
Organism: Aequorivita ciconiae (Prokaryotes > Bacteria > Bacteroidota > Aequorivita)
Genes are placed on KEGG's reference pathway by orthology. The organism may not use every step.

## Reaction sequence 1 (genes listed for only part of it)
1) Phosphoenolpyruvate + D-Erythrose 4-phosphate => 2-Dehydro-3-deoxy-D-arabino-heptonate 7-phosphate. Reaction R01826. No gene is listed for this step.
2) 2-Dehydro-3-deoxy-D-arabino-heptonate 7-phosphate => 3-Dehydroquinate. 2-Dehydro-3-deoxy-D-arabino-heptonate 7-phosphate <=> 3-Dehydroquinate + Orthophosphate (R03083, EC 4.2.3.4). Catalysed by 3-dehydroquinate synthase: aroB (EI546_03965).
3) 3-Dehydroquinate <=> 3-Dehydroshikimate. 3-Dehydroquinate <=> 3-Dehydroshikimate + H2O (R03084, EC 4.2.1.10). Catalysed by 3-dehydroquinate dehydratase II: aroQ (EI546_02085).
4) 3-Dehydroshikimate <=> Shikimate. Reaction R02413. No gene is listed for this step.
5) Shikimate => Shikimate 3-phosphate. ATP + Shikimate <=> ADP + Shikimate 3-phosphate (R02412, EC 2.7.1.71). Catalysed by shikimate kinase: EI546_06805.
6) Shikimate 3-phosphate <=> 5-O-(1-Carboxyvinyl)-3-phosphoshikimate. Phosphoenolpyruvate + Shikimate 3-phosphate <=> Orthophosphate + 5-O-(1-Carboxyvinyl)-3-phosphoshikimate (R03460, EC 2.5.1.19). Catalysed by 3-phosphoshikimate 1-carboxyvinyltransferase: EI546_07715.
7) 5-O-(1-Carboxyvinyl)-3-phosphoshikimate => Chorismate. 5-O-(1-Carboxyvinyl)-3-phosphoshikimate <=> Chorismate + Orthophosphate (R01714, EC 4.2.3.5). Catalysed by chorismate synthase: EI546_02470.

## Further reactions
  Chorismate => Anthranilate. Chorismate + Ammonia <=> Anthranilate + Pyruvate + H2O (R00985, EC 4.1.3.27). Catalysed by anthranilate synthase component II: EI546_13810.
  Chorismate => Anthranilate. Chorismate + L-Glutamine <=> Anthranilate + Pyruvate + L-Glutamate (R00986, EC 4.1.3.27). Catalysed by anthranilate synthase component II: EI546_13810.
  Chorismate <=> Prephenate (R01715, EC 5.4.99.5). Catalysed by chorismate mutase: EI546_14435.
  Phenylpyruvate <=> L-Phenylalanine. L-Phenylalanine + 2-Oxoglutarate <=> Phenylpyruvate + L-Glutamate (R00694, EC 2.6.1.1). Catalysed by aspartate aminotransferase: EI546_00425, EI546_14535.
  3-(4-Hydroxyphenyl)pyruvate <=> L-Tyrosine. L-Tyrosine + 2-Oxoglutarate <=> 3-(4-Hydroxyphenyl)pyruvate + L-Glutamate (R00734, EC 2.6.1.1). Catalysed by aspartate aminotransferase: EI546_00425, EI546_14535.
  L-Phenylalanine => L-Tyrosine. Tetrahydrobiopterin + L-Phenylalanine + Oxygen <=> Dihydrobiopterin + L-Tyrosine + H2O (R01795, EC 1.14.16.1). Catalysed by phenylalanine-4-hydroxylase: EI546_08145.

The pathway described above: Phenylalanine, tyrosine and tryptophan biosynthesis - Aequorivita ciconiae
KEGG pathway aev00400
Class: Metabolism > Amino acid metabolism
